Spirochaeta coccoides DSM 17374
===============================

Carbohydrate-active enzymes of this genome, by CAZy family (locus or protein name [GenBank protein]).
Taxonomy ID: 760011
Lineage: cellular organisms; Bacteria; Spirochaetes; Spirochaetia; Spirochaetales; Spirochaetaceae; Sphaerochaeta; Sphaerochaeta coccoides
Glycoside Hydrolases (GH) in 35 proteins; GlycosylTransferases (GT) in 4 proteins; Polysaccharide Lyases (PL) in 2 proteins; Carbohydrate Esterases (CE) in 3 proteins; Carbohydrate-Binding Modules (CBM) in 2 proteins

GH1
  Spico_0747 [AEC01972.1]
  Spico_0770 [AEC01995.1]
GH2
  Spico_0718 [AEC01944.1]
  Spico_0890 [AEC02114.1]
  Spico_1188 [AEC02401.1]
  Spico_1613 [AEC02814.1]
GH3
  Spico_0720 [AEC01946.1]
GH4
  Spico_1205 [AEC02417.1]
GH13
  Spico_0497 [AEC01725.1]
  Spico_0768 [AEC01993.1]
  Spico_1829 [AEC03027.1]
GH20
  Spico_0897 [AEC02121.1]
GH28
  Spico_0039 [AEC01281.1]
GH29
  Spico_0365 [AEC01594.1]
GH36
  Spico_0769 [AEC01994.1]
  Spico_1068 [AEC02289.1]
GH38
  Spico_1282 [AEC02490.1]
GH43
  Spico_0671 [AEC01897.1]
GH51
  Spico_0340 [AEC01570.1]
GH52
  Spico_0724 [AEC01950.1]
GH57
  Spico_0536 [AEC01764.1]
  Spico_0657 [AEC01885.1]
  Spico_0659 [AEC01887.1]
GH59
  Spico_0384 [AEC01613.1]
GH63
  Spico_1847 [AEC03045.1]
GH65
  Spico_1538 [AEC02741.1]
GH67
  Spico_0713 [AEC01939.1]
GH77
  Spico_0443 [AEC01671.1]
  Spico_1597 [AEC02799.1]
GH88
  Spico_1735 [AEC02933.1]
GH97+CBM35
  Spico_1069 [AEC02290.1]
GH105
  Spico_0059 [AEC01301.1]
  Spico_0866 [AEC02090.1]
  Spico_1283 [AEC02491.1]
GT4
  Spico_0304 [AEC01534.1]
GT5
  Spico_0935 [AEC02159.1]
GT28
  Spico_0638 [AEC01866.1]
GT35
  Spico_0240 [AEC01474.1]
PL12
  Spico_1386 [AEC02590.1]
  Spico_1734 [AEC02932.1]
CE8
  Spico_0157 [AEC01395.1]
CE9
  Spico_1850 [AEC03048.1]
CE12
  Spico_1630 [AEC02829.1]
CBM34+GH13
  Spico_1050 [AEC02271.1]